Purine and Pyrimidine Biosynthesis in Leadbetterella byssophila DSM 17132
Subsystem of EMBL GEMs Leadbetterella byssophila DSM 17132, a genome-scale metabolic model of Leadbetterella byssophila DSM 17132. It holds 22 reactions and 20 genes.
The model file names no subsystems; reactions are grouped by the subsystem or pathway that their identifiers have in BiGG, VMH, KEGG or MetaCyc, so a group may be only a fragment of its pathway.

1. Adenylosuccinate synthase (ADSS), EC 6.3.4.4
   L-Aspartate + GTP + IMP → N6-(1,2-Dicarboxyethyl)-AMP + GDP + 2 H+ + Phosphate  (cytosol)
   Genes: WP_013409624.1

2. Adenylsuccinate lyase (ADSL1r), EC 4.3.2.2
   N6-(1,2-Dicarboxyethyl)-AMP ⇌ AMP + Fumarate  (cytosol)
   Genes: WP_013409655.1

3. Adenylosuccinate lyase (ADSL2r), EC 4.3.2.2
   (S)-2-[5-Amino-1-(5-phospho-D-ribosyl)imidazole-4-carboxamido]succinate ⇌ 5-Amino-1-(5-Phospho-D-ribosyl)imidazole-4-carboxamide + Fumarate  (cytosol)
   Genes: WP_013409655.1

4. Phosphoribosylaminoimidazolecarboxamide formyltransferase (AICART), EC 2.1.2.3
   10-Formyltetrahydrofolate + 5-Amino-1-(5-Phospho-D-ribosyl)imidazole-4-carboxamide ⇌ 5-Formamido-1-(5-phospho-D-ribosyl)imidazole-4-carboxamide + 5,6,7,8-Tetrahydrofolate  (cytosol)
   Genes: WP_013409532.1

5. IMP cyclohydrolase (IMPC), EC 3.5.4.10
   H2O + IMP ⇌ 5-Formamido-1-(5-phospho-D-ribosyl)imidazole-4-carboxamide  (cytosol)
   Genes: WP_013409532.1

6. Phosphoribosylglycinamide formyltransferase (GARFT), EC 2.1.2.2
   10-Formyltetrahydrofolate + N1-(5-Phospho-D-ribosyl)glycinamide ⇌ N2-Formyl-N1-(5-phospho-D-ribosyl)glycinamide + H+ + 5,6,7,8-Tetrahydrofolate  (cytosol)
   Genes: WP_013407411.1

7. Phosphoribosylformylglycinamidine synthase (PRFGS), EC 6.3.5.3
   ATP + N2-Formyl-N1-(5-phospho-D-ribosyl)glycinamide + L-Glutamine + H2O → ADP + 2-(Formamido)-N1-(5-phospho-D-ribosyl)acetamidine + L-Glutamate + H+ + Phosphate  (cytosol)
   Genes: WP_013407777.1 or WP_013409760.1

8. Phosphoribosylaminoimidazole synthase (PRAIS), EC 6.3.3.1
   ATP + 2-(Formamido)-N1-(5-phospho-D-ribosyl)acetamidine → ADP + 5-amino-1-(5-phospho-D-ribosyl)imidazole + 2 H+ + Phosphate  (cytosol)
   Genes: WP_013409744.1

9. Aspartate carbamoyltransferase (ASPCT), EC 2.1.3.2
   L-Aspartate + Carbamoyl phosphate → N-Carbamoyl-L-aspartate + H+ + Phosphate  (cytosol)
   Genes: WP_013407456.1

10. Dihydroorotase (DHORTS), EC 3.5.2.3
   (S)-Dihydroorotate + H2O ⇌ N-Carbamoyl-L-aspartate + H+  (cytosol)
   Genes: WP_013407275.1 or WP_013409397.1

11. CTP synthase (glutamine) (CTPS2), EC 6.3.4.2
   ATP + L-Glutamine + H2O + UTP → ADP + CTP + L-Glutamate + 2 H+ + Phosphate  (cytosol)
   Genes: WP_013408058.1

12. Dihydoorotic acid dehydrogenase (quinone8) (DHORD2)
   (S)-Dihydroorotate + Ubiquinone-8 → Orotate + Ubiquinol-8  (cytosol)
   Genes: WP_013409420.1

13. Orotate phosphoribosyltransferase (ORPT), EC 2.4.2.10
   Orotidine 5'-phosphate + Diphosphate ⇌ Orotate + 5-Phospho-alpha-D-ribose 1-diphosphate  (cytosol)
   Genes: WP_013406896.1

14. Glutamine phosphoribosyldiphosphate amidotransferase (GLUPRT), EC 2.4.2.14
   L-Glutamine + H2O + 5-Phospho-alpha-D-ribose 1-diphosphate → L-Glutamate + Diphosphate + 5-Phospho-beta-D-ribosylamine  (cytosol)
   Genes: WP_013408755.1

15. Phosphoribosylglycinamide synthase (PRAGSr), EC 6.3.4.13
   ATP + Glycine + 5-Phospho-beta-D-ribosylamine ⇌ ADP + N1-(5-Phospho-D-ribosyl)glycinamide + H+ + Phosphate  (cytosol)
   Genes: WP_013410039.1

16. Dihydroorotic acid (menaquinone-8) (DHORD5)
   (S)-Dihydroorotate + Menaquinone 8 → Menaquinol 8 + Orotate  (cytosol)
   Genes: WP_013409420.1

17. Dihydoorotic acid dehydrogenase  irreversible (DHORDi), EC 1.3.99.11
   (S)-Dihydroorotate + O2 → Hydrogen peroxide + Orotate  (cytosol)
   Genes: WP_013409420.1

18. IMP dehydrogenase (IMPD), EC 1.1.1.205
   H2O + IMP + NAD+ → H+ + NADH + Xanthosine 5'-phosphate  (cytosol)
   Genes: WP_041823748.1

19. GMP synthase (GMPS), EC 6.3.5.2
   ATP + Ammonium + Xanthosine 5'-phosphate → AMP + GMP + 2 H+ + Diphosphate  (cytosol)
   Genes: WP_013407858.1 or WP_041823461.1

20. GMP synthase (GMPS2), EC 6.3.5.2
   ATP + L-Glutamine + H2O + Xanthosine 5'-phosphate → AMP + L-Glutamate + GMP + 2 H+ + Diphosphate  (cytosol)
   Genes: WP_013407858.1 or WP_041823461.1

21. Orotidine-5'-phosphate decarboxylase (OMPDC), EC 4.1.1.23
   H+ + Orotidine 5'-phosphate → CO2 + UMP  (cytosol)
   Genes: WP_013410008.1

22. Phosphoribosylaminoimidazolesuccinocarboxamide synthase (PRASCSi), EC 6.3.2.6
   5-amino-1-(5-phospho-D-ribosyl)imidazole-4-carboxylate + L-Aspartate + ATP → (S)-2-[5-Amino-1-(5-phospho-D-ribosyl)imidazole-4-carboxamido]succinate + ADP + H+ + Phosphate  (cytosol)
   Genes: WP_013408355.1

Genes: WP_013409655.1, WP_013409624.1, WP_013409532.1, WP_013407456.1, WP_013408058.1, WP_013409420.1, WP_013407275.1, WP_013409397.1, WP_013407411.1, WP_013408755.1, WP_013407858.1, WP_041823461.1, WP_041823748.1, WP_013410008.1, WP_013406896.1, WP_013410039.1, WP_013409744.1, WP_013408355.1, WP_013407777.1, WP_013409760.1